UDP-N-acetyl-alpha-D-glucosamine biosynthesis in Microbacterium enclense

Class: Nucleotide-sugar biosynthesis. Proteins placed by automatic annotation (unreviewed entries).

Sub-pathway: UDP-N-acetyl-alpha-D-glucosamine from N-acetyl-alpha-D-glucosamine 1-phosphate
Step 1 of 1: UDP-N-acetylglucosamine diphosphorylase (EC 2.7.7.23); glucosamine-1-phosphate N-acetyltransferase (EC 2.3.1.157). Genes: glmU (SAMN05216418_2645, A0A1G6N809)
  N-acetyl-alpha-D-glucosamine 1-phosphate + UTP + H(+) = UDP-N-acetyl-alpha-D-glucosamine + diphosphate [RHEA:13509]
  alpha-D-glucosamine 1-phosphate + acetyl-CoA = N-acetyl-alpha-D-glucosamine 1-phosphate + CoA + H(+) [RHEA:13725]
